A KEGG organism pathway
Organism: Stenotrophomonas geniculata (Prokaryotes > Bacteria > other Gammaproteobacteria > Stenotrophomonas)
Projected from a reference pathway through KEGG orthologs, so not all of it need apply to this organism.

Reactions:
L-Tyrosine => L-Tyrosyl-tRNA(Tyr). ATP + L-Tyrosine + tRNA(Tyr) <=> AMP + Diphosphate + L-Tyrosyl-tRNA(Tyr) (R02918, EC 6.1.1.1). Catalysed by tyrosyl-tRNA synthetase: tyrS (RKE57_01345).
L-Alanine => L-Alanyl-tRNA. ATP + L-Alanine + tRNA(Ala) <=> AMP + Diphosphate + L-Alanyl-tRNA (R03038, EC 6.1.1.7). Catalysed by alanyl-tRNA synthetase: alaS (RKE57_07915).
L-Arginine => L-Arginyl-tRNA(Arg). ATP + L-Arginine + tRNA(Arg) <=> AMP + Diphosphate + L-Arginyl-tRNA(Arg) (R03646, EC 6.1.1.19). Catalysed by arginyl-tRNA synthetase: argS (RKE57_01250).
L-Asparagine => L-Asparaginyl-tRNA(Asn). ATP + L-Asparagine + tRNA(Asn) <=> AMP + Diphosphate + L-Asparaginyl-tRNA(Asn) (R03648, EC 6.1.1.22). Catalysed by asparaginyl-tRNA synthetase: asnS (RKE57_13570).
L-Cysteine => L-Cysteinyl-tRNA(Cys). ATP + L-Cysteine + tRNA(Cys) <=> AMP + Diphosphate + L-Cysteinyl-tRNA(Cys) (R03650, EC 6.1.1.16). Catalysed by cysteinyl-tRNA synthetase: cysS (RKE57_14285).
L-Glutamine => Glutaminyl-tRNA. ATP + L-Glutamine + tRNA(Gln) <=> AMP + Diphosphate + Glutaminyl-tRNA (R03652, EC 6.1.1.18). Catalysed by glutaminyl-tRNA synthetase: RKE57_03300.
Glycine => Glycyl-tRNA(Gly). ATP + Glycine + tRNA(Gly) <=> AMP + Diphosphate + Glycyl-tRNA(Gly) (R03654, EC 6.1.1.14). Catalysed by glycyl-tRNA synthetase alpha chain: glyQ (RKE57_20785); glycyl-tRNA synthetase beta chain: glyS (RKE57_20780).
L-Histidine => L-Histidyl-tRNA(His). ATP + L-Histidine + tRNA(His) <=> AMP + Diphosphate + L-Histidyl-tRNA(His) (R03655, EC 6.1.1.21). Catalysed by histidyl-tRNA synthetase: hisS (RKE57_09335).
L-Isoleucine => L-Isoleucyl-tRNA(Ile). ATP + L-Isoleucine + tRNA(Ile) <=> AMP + Diphosphate + L-Isoleucyl-tRNA(Ile) (R03656, EC 6.1.1.5). Catalysed by isoleucyl-tRNA synthetase: ileS (RKE57_05600).
L-Leucine => L-Leucyl-tRNA. ATP + L-Leucine + tRNA(Leu) <=> AMP + Diphosphate + L-Leucyl-tRNA (R03657, EC 6.1.1.4). Catalysed by leucyl-tRNA synthetase: leuS (RKE57_15190).
L-Lysine => L-Lysyl-tRNA. ATP + L-Lysine + tRNA(Lys) <=> AMP + Diphosphate + L-Lysyl-tRNA (R03658, EC 6.1.1.6). Catalysed by lysyl-tRNA synthetase, class II: lysS (RKE57_09700).
L-Methionine => L-Methionyl-tRNA. ATP + L-Methionine + tRNA(Met) <=> AMP + Diphosphate + L-Methionyl-tRNA (R03659, EC 6.1.1.10). Catalysed by methionyl-tRNA synthetase: metG (RKE57_15260).
L-Methionyl-tRNA + 10-Formyltetrahydrofolate <=> Tetrahydrofolate + N-Formylmethionyl-tRNA (R03940, EC 2.1.2.9). Catalysed by methionyl-tRNA formyltransferase: fmt (RKE57_18630).
L-Phenylalanine => L-Phenylalanyl-tRNA(Phe). ATP + L-Phenylalanine + tRNA(Phe) <=> AMP + Diphosphate + L-Phenylalanyl-tRNA(Phe) (R03660, EC 6.1.1.20). Catalysed by phenylalanyl-tRNA synthetase alpha chain: RKE57_14645; phenylalanyl-tRNA synthetase beta chain: pheT (RKE57_14640).
L-Proline => L-Prolyl-tRNA(Pro). ATP + L-Proline + tRNA(Pro) <=> AMP + Diphosphate + L-Prolyl-tRNA(Pro) (R03661, EC 6.1.1.15). Catalysed by prolyl-tRNA synthetase: RKE57_02475.
L-Serine => L-Seryl-tRNA(Ser). ATP + L-Serine + tRNA(Ser) <=> AMP + Diphosphate + L-Seryl-tRNA(Ser) (R03662, EC 6.1.1.11). Catalysed by seryl-tRNA synthetase: serS (RKE57_13310).
L-Threonine => L-Threonyl-tRNA(Thr). ATP + L-Threonine + tRNA(Thr) <=> AMP + Diphosphate + L-Threonyl-tRNA(Thr) (R03663, EC 6.1.1.3). Catalysed by threonyl-tRNA synthetase: thrS (RKE57_14665).
L-Tryptophan => L-Tryptophanyl-tRNA(Trp). ATP + L-Tryptophan + tRNA(Trp) <=> AMP + Diphosphate + L-Tryptophanyl-tRNA(Trp) (R03664, EC 6.1.1.2). Catalysed by tryptophanyl-tRNA synthetase: RKE57_01045.
L-Valine => L-Valyl-tRNA(Val). ATP + L-Valine + tRNA(Val) <=> AMP + Diphosphate + L-Valyl-tRNA(Val) (R03665, EC 6.1.1.9). Catalysed by valyl-tRNA synthetase: RKE57_02505.
L-Aspartate => L-Aspartyl-tRNA(Asp). tRNA(Asp) + L-Aspartate + ATP <=> L-Aspartyl-tRNA(Asp) + Diphosphate + AMP (R05577, EC 6.1.1.12). Catalysed by aspartyl-tRNA synthetase: aspS (RKE57_16335).
L-Glutamate => L-Glutamyl-tRNA(Glu). tRNA(Glu) + L-Glutamate + ATP <=> L-Glutamyl-tRNA(Glu) + Diphosphate + AMP (R05578, EC 6.1.1.17). Catalysed by glutamyl-tRNA synthetase: gltX (RKE57_06460).
L-Serine => L-Seryl-tRNA(Sec). ATP + L-Serine + tRNA(Sec) <=> AMP + Diphosphate + L-Seryl-tRNA(Sec) (R08218, EC 6.1.1.11). Catalysed by seryl-tRNA synthetase: serS.
L-Seryl-tRNA(Sec) => L-Selenocysteinyl-tRNA(Sec). L-Seryl-tRNA(Sec) + Selenophosphoric acid <=> L-Selenocysteinyl-tRNA(Sec) + Orthophosphate (R08219, EC 2.9.1.1). Catalysed by L-seryl-tRNA(Ser) seleniumtransferase: selA (RKE57_17035).

Other genes on the map:
RKE57_01355: tRNA-Ala [K14218]
RKE57_01380: tRNA-Ala [K14218]
RKE57_12715: tRNA-Ala [K14218]
RKE57_12725: tRNA-Ala [K14218]
RKE57_12735: tRNA-Ala [K14218]
RKE57_14475: tRNA-Ala [K14218]
RKE57_20855: tRNA-Ala [K14218]
RKE57_20880: tRNA-Ala [K14218]
RKE57_04045: tRNA-Arg [K14219]
RKE57_08055: tRNA-Arg [K14219]
RKE57_08060: tRNA-Arg [K14219]
RKE57_08065: tRNA-Arg [K14219]
RKE57_09200: tRNA-Arg [K14219]
RKE57_19800: tRNA-Arg [K14219]
RKE57_07380: tRNA-Asn [K14220]
RKE57_15160: tRNA-Asn [K14220]
RKE57_04120: tRNA-Asp [K14221]
RKE57_04125: tRNA-Asp [K14221]
RKE57_04130: tRNA-Asp [K14221]
RKE57_04135: tRNA-Asp [K14221]
RKE57_07560: tRNA-Cys [K14222]
RKE57_03520: tRNA-Gln [K14223]
RKE57_19245: tRNA-Gln [K14223]
RKE57_08125: tRNA-Glu [K14224]
RKE57_12720: tRNA-Glu [K14224]
RKE57_12730: tRNA-Glu [K14224]
RKE57_12740: tRNA-Glu [K14224]
RKE57_03565: tRNA-Gly [K14225]
RKE57_07495: tRNA-Gly [K14225]
RKE57_07505: tRNA-Gly [K14225]
RKE57_07550: tRNA-Gly [K14225]
RKE57_07555: tRNA-Gly [K14225]
RKE57_16665: tRNA-Gly [K14225]
RKE57_04065: tRNA-His [K14226]
RKE57_01360: tRNA-Ile [K14227]
RKE57_01385: tRNA-Ile [K14227]
RKE57_20850: tRNA-Ile [K14227]
RKE57_20875: tRNA-Ile [K14227]
RKE57_04085: tRNA-Leu [K14228]
RKE57_06890: tRNA-Leu [K14228]
RKE57_06905: tRNA-Leu [K14228]
RKE57_06925: tRNA-Leu [K14228]
RKE57_07675: tRNA-Leu [K14228]
RKE57_12765: tRNA-Leu [K14228]
RKE57_14810: tRNA-Leu [K14228]
RKE57_04070: tRNA-Lys [K14229]
RKE57_04075: tRNA-Lys [K14229]
RKE57_16240: tRNA-Lys [K14229]
RKE57_14730: tRNA-Met [K14230]
RKE57_14735: tRNA-Met [K14230]
RKE57_18565: tRNA-Ile [K14230]
RKE57_19240: tRNA-Met [K14230]
RKE57_14505: tRNA-Phe [K14231]
RKE57_14510: tRNA-Phe [K14231]
RKE57_04040: tRNA-Pro [K14232]
RKE57_14195: tRNA-Pro [K14232]
RKE57_14200: tRNA-Pro [K14232]
RKE57_14625: tRNA-Pro [K14232]
RKE57_04175: tRNA-Ser [K14233]
RKE57_04230: tRNA-Ser [K14233]
RKE57_07925: tRNA-Ser [K14233]
RKE57_13285: tRNA-Ser [K14233]
RKE57_00980: tRNA-Thr [K14234]
RKE57_03570: tRNA-Thr [K14234]
RKE57_05660: tRNA-Thr [K14234]
RKE57_03580: tRNA-Trp [K14235]
RKE57_03560: tRNA-Tyr [K14236]
RKE57_04115: tRNA-Val [K14237]
RKE57_04350: tRNA-Val [K14237]
RKE57_07395: tRNA-Val [K14237]
RKE57_07400: tRNA-Val [K14237]
RKE57_17045: tRNA-Sec [K14238]

This pathway is Aminoacyl-tRNA biosynthesis - Stenotrophomonas geniculata.
KEGG pathway sgen00970
Class: Genetic Information Processing > Translation
